Chryseobacterium nakagawai G0041
================================

Carbohydrate-active enzymes of this genome, by CAZy family (locus or protein name [GenBank protein]).
Taxonomy ID: 1241982
Lineage: cellular organisms; Bacteria; Pseudomonadati; FCB group; Bacteroidota/Chlorobiota group; Bacteroidota; Flavobacteriia; Flavobacteriales; Weeksellaceae; Chryseobacterium group; Chryseobacterium
Glycoside Hydrolases (GH) in 46 proteins; GlycosylTransferases (GT) in 58 proteins; Polysaccharide Lyases (PL) in 1 proteins; Carbohydrate Esterases (CE) in 4 proteins; Carbohydrate-Binding Modules (CBM) in 7 proteins

GH2
  EG343_22850 [AZA93239.1]
GH3
  EG343_06255 [AZA90245.1]
  EG343_00020 (BglX) [AZA89128.1]
  EG343_16945 [AZA92178.1]
  EG343_04790 (BglX) [AZA89988.1]
GH5+CBM6
  EG343_04620 [AZA89958.1]
GH13
  EG343_10725 [AZA91073.1]
  EG343_07630 [AZA90496.1]
  EG343_09220 [AZA90793.1]
  EG343_23510 [AZA93360.1]
GH16
  EG343_00025 [AZA89129.1]
GH18
  EG343_15355 [AZA91898.1]
  EG343_15360 [AZA91899.1]
GH18+CE4+GT2
  EG343_20195 [AZA92744.1]
GH19
  EG343_22130 [AZA93108.1]
  EG343_17835 [AZA92341.1]
  EG343_23015 [AZA93271.1]
  EG343_20375 [AZA92778.1]
  EG343_21735 (fragment) [AZA93997.1]
GH20
  EG343_22780 [AZA93226.1]
GH23
  EG343_19450 [AZA92618.1]
GH24
  EG343_11000 [AZA91117.1]
GH25
  EG343_09715 [AZA90888.1]
GH29
  EG343_25320 [AZA93686.1]
GH30
  EG343_00030 [AZA89130.1]
  EG343_00015 [AZA89127.1]
GH37
  EG343_09500 [AZA90846.1]
GH73+CBM50+CBM50
  EG343_07695 [AZA90509.1]
GH92
  EG343_15345 [AZA91896.1]
  EG343_17000 [AZA92189.1]
  EG343_15370 [AZA91900.1]
GH97
  EG343_23475 [AZA93355.1]
GH99
  EG343_11535 [AZA91221.1]
GH109
  EG343_06160 [AZA90227.1]
GH125
  EG343_15350 [AZA91897.1]
GH130
  EG343_21095 [AZA92914.1]
  EG343_21005 [AZA92899.1]
  EG343_15340 [AZA91895.1]
GH144
  EG343_04800 [AZA89990.1]
GH171
  EG343_07520 [AZA90476.1]
GHnc
  EG343_14600 [AZA91756.1]
  EG343_16755 [AZA92152.1]
  EG343_18475 [AZA92450.1]
GT1
  EG343_16705 [AZA92142.1]
GT1+GT1
  EG343_06405 [AZA90274.1]
GT2
  EG343_15835 [AZA91987.1]
  EG343_02780 [AZA89631.1]
  EG343_11860 [AZA91283.1]
  EG343_19030 [AZA93970.1]
  EG343_12295 [AZA91356.1]
  EG343_22435 [AZA93164.1]
  EG343_11855 [AZA91282.1]
  EG343_19765 [AZA92667.1]
  EG343_00880 [AZA89284.1]
  EG343_08505 [AZA93850.1]
  EG343_15860 [AZA91992.1]
  EG343_15870 [AZA91994.1]
  EG343_14240 [AZA93914.1]
  EG343_15825 [AZA91985.1]
  EG343_15815 [AZA93936.1]
  EG343_15430 [AZA91909.1]
  EG343_12445 [AZA91385.1]
  EG343_15910 [AZA92002.1]
  EG343_24365 [AZA93516.1]
  EG343_15875 [AZA91995.1]
  EG343_15820 [AZA91984.1]
  EG343_02380 [AZA89556.1]
  EG343_15790 [AZA91979.1]
  EG343_00800 [AZA89272.1]
  EG343_11700 [AZA91253.1]
GT4
  EG343_08460 [AZA90654.1]
  EG343_21000 [AZA92898.1]
  EG343_15765 [AZA91974.1]
  EG343_15785 [AZA91978.1]
  EG343_14225 [AZA91694.1]
  EG343_16940 (BshA) [AZA92177.1]
  EG343_00890 [AZA89286.1]
  EG343_08510 [AZA90663.1]
  EG343_12790 [AZA91449.1]
  EG343_03120 [AZA89693.1]
  EG343_21090 [AZA92913.1]
  EG343_11845 [AZA91280.1]
  EG343_08485 [AZA90659.1]
GT5
  EG343_18640 (fragment) [AZA92474.1]
  EG343_02815 [AZA89638.1]
GT14
  EG343_20490 [AZA92801.1]
GT19
  EG343_11540 [AZA91222.1]
GT28
  EG343_13595 (MurG) [AZA91582.1]
GT30
  EG343_11710 [AZA91255.1]
GT32
  EG343_04295 [AZA89899.1]
GT35
  EG343_18575 (GlgP) [AZA92465.1]
GT51
  EG343_14990 [AZA91829.1]
  EG343_04950 [AZA90017.1]
GT89
  EG343_01005 [AZA89305.1]
GT119
  EG343_15075 [AZA91846.1]
  EG343_13590 [AZA93905.1]
GT122
  EG343_08495 [AZA90661.1]
  EG343_12330 [AZA91363.1]
GTnc
  EG343_15930 [AZA92006.1]
  EG343_07280 [AZA90434.1]
PL7
  EG343_02975 [AZA89666.1]
CE4
  EG343_12420 [AZA91380.1]
CE11
  EG343_08370 [AZA90636.1]
CE14
  EG343_11645 (Bshb1) [AZA91242.1]
CBM20+CBM20+GH77
  EG343_16870 [AZA92164.1]
CBM48+GH13
  EG343_02820 (GlgB) [AZA89639.1]
CBM50+CBM50+CBM50+CBM50
  EG343_15995 [AZA92018.1]
CBM98+CBM48+GH13
  EG343_13020 [AZA91492.1]